Butanoate metabolism - Chitinibacter mangrovi
KEGG pathway cmav00650
Organism: Chitinibacter mangrovi (Prokaryotes > Bacteria > Betaproteobacteria > Chitinibacter)
The steps and any description are KEGG's general ones. This genome's genes are matched to them by orthology.
Only part of this genome's gene assignments is listed here.
Class: Metabolism > Carbohydrate metabolism

Reactions:
* Succinate <=> Fumarate. Quinone + Succinate <=> Hydroquinone + Fumarate (R02164, EC 1.3.5.1). Catalysed by succinate dehydrogenase flavoprotein subunit: sdhA (ABHF33_02055); succinate dehydrogenase cytochrome b subunit: sdhC (ABHF33_02065); succinate dehydrogenase membrane anchor subunit: sdhD (ABHF33_02060).
* Pyruvate => Acetyl-CoA. Acetyl-CoA + Formate <=> CoA + Pyruvate (R00212, EC 2.3.1.54). Catalysed by formate C-acetyltransferase: pflB (ABHF33_16860).
* Pyruvate => (S)-2-Acetolactate. (S)-2-Acetolactate + CO2 <=> 2 Pyruvate (R00226, EC 2.2.1.6). Catalysed by acetolactate synthase I/II/III large subunit: ilvB (ABHF33_10880); acetolactate synthase I/III small subunit: ilvN (ABHF33_10875).
* Butanal => Butanoyl-CoA. Butanal + CoA + NAD+ <=> Butanoyl-CoA + NADH + H+ (R01172, EC 1.2.1.10). Catalysed by acetaldehyde dehydrogenase / alcohol dehydrogenase: adhE (ABHF33_16580).
